Disease: Angiokeratoma Corporis Diffusum with Arteriovenous Fistulas
Species: Mus musculus
Database: Rat Genome Database disease ontology annotations
Identifier: DOID:9000043
Parent terms: is a Fabry disease; is a Arteriovenous Fistula
Evidence codes: ISO sequence orthology

Genes annotated directly (1):
- Krit1 (KRIT1, ankyrin repeat containing): ISO from ClinVar PMID:20419355
